L-histidine biosynthesis in Limimaricola cinnabarinus

Class: Amino-acid biosynthesis. Proteins placed by automatic annotation (unreviewed entries).

Sub-pathway: L-histidine from 5-phospho-alpha-D-ribose 1-diphosphate
Step 1 of 9: ATP phosphoribosyltransferase (EC 2.4.2.17). Genes: CJ301_05430 (A0A2G1MIY6)
  1-(5-phospho-beta-D-ribosyl)-ATP + diphosphate = 5-phospho-alpha-D-ribose 1-diphosphate + ATP [RHEA:18473]
Step 2 of 9: phosphoribosyl-ATP diphosphatase (EC 3.6.1.31). Genes: hisE (CJ301_03895, A0A2G1MJQ0)
  1-(5-phospho-beta-D-ribosyl)-ATP + H2O = 1-(5-phospho-beta-D-ribosyl)-5'-AMP + diphosphate + H(+) [RHEA:22828]
Step 3 of 9: phosphoribosyl-AMP cyclohydrolase (EC 3.5.4.19); phosphoribosyl-ATP diphosphatase (EC 3.6.1.31). Genes: hisI (CJ301_00985, A0A2G1MK13)
  1-(5-phospho-beta-D-ribosyl)-5'-AMP + H2O = 1-(5-phospho-beta-D-ribosyl)-5-[(5-phospho-beta-D-ribosylamino)methylideneamino]imidazole-4-carboxamide [RHEA:20049]
  1-(5-phospho-beta-D-ribosyl)-ATP + H2O = 1-(5-phospho-beta-D-ribosyl)-5'-AMP + diphosphate + H(+) [RHEA:22828]
Step 4 of 9: 1-(5-phosphoribosyl)-5-[(5-phosphoribosylamino)methylideneamino]imidazole-4-carboxamide isomerase (EC 5.3.1.16). Genes: hisA (CJ301_03880, A0A2G1MJB9)
  1-(5-phospho-beta-D-ribosyl)-5-[(5-phospho-beta-D-ribosylamino)methylideneamino]imidazole-4-carboxamide = 5-[(5-phospho-1-deoxy-D-ribulos-1-ylimino)methylamino]-1-(5-phospho-beta-D-ribosyl)imidazole-4-carboxamide [RHEA:15469]
Step 5 of 9: imidazole glycerol-phosphate synthase (EC 4.3.2.10). Genes: hisF (CJ301_03890, A0A2G1MJB4)
  5-[(5-phospho-1-deoxy-D-ribulos-1-ylimino)methylamino]-1-(5-phospho-beta-D-ribosyl)imidazole-4-carboxamide + L-glutamine = D-erythro-1-(imidazol-4-yl)glycerol 3-phosphate + 5-amino-1-(5-phospho-beta-D-ribosyl)imidazole-4-carboxamide + L-glutamate + H(+) [RHEA:24793]
Step 5 of 9: imidazole glycerol-phosphate synthase (EC 4.3.2.10); glutaminase (EC 3.5.1.2). Genes: hisH (CJ301_03865, A0A2G1MJB2)
  5-[(5-phospho-1-deoxy-D-ribulos-1-ylimino)methylamino]-1-(5-phospho-beta-D-ribosyl)imidazole-4-carboxamide + L-glutamine = D-erythro-1-(imidazol-4-yl)glycerol 3-phosphate + 5-amino-1-(5-phospho-beta-D-ribosyl)imidazole-4-carboxamide + L-glutamate + H(+) [RHEA:24793]
  L-glutamine + H2O = L-glutamate + NH4(+) [RHEA:15889]
Step 6 of 9: imidazoleglycerol-phosphate dehydratase (EC 4.2.1.19). Genes: hisB (CJ301_03860, A0A2G1MJH1)
  D-erythro-1-(imidazol-4-yl)glycerol 3-phosphate = 3-(imidazol-4-yl)-2-oxopropyl phosphate + H2O [RHEA:11040]
Step 7 of 9: histidinol-phosphate transaminase (EC 2.6.1.9). Genes: hisC (CJ301_10280, A0A2G1MFK2)
  L-histidinol phosphate + 2-oxoglutarate = 3-(imidazol-4-yl)-2-oxopropyl phosphate + L-glutamate [RHEA:23744]
Step 8 of 9: histidinol-phosphatase (EC 3.1.3.15). Genes: hisN (CJ301_02880, A0A2G1ML14)
  L-histidinol phosphate + H2O = L-histidinol + phosphate [RHEA:14465]
Step 9 of 9: histidinol dehydrogenase (EC 1.1.1.23). Genes: hisD (CJ301_04455, A0A2G1MJX3)
  L-histidinol + 2 NAD(+) + H2O = L-histidine + 2 NADH + 3 H(+) [RHEA:20641]
